Organism: Maribacter cobaltidurans. Proteins placed by automatic annotation (unreviewed entries).

Sub-pathway: malonyl-CoA from acetyl-CoA
Step 1 of 1: biotin carboxylase (EC 6.3.4.14). Genes: accC (CJ263_08690, A0A223V504)
  N(6)-biotinyl-L-lysyl-[protein] + hydrogencarbonate + ATP = N(6)-carboxybiotinyl-L-lysyl-[protein] + ADP + phosphate + H(+) [RHEA:13501]
Step 1 of 1: acetyl-CoA carboxytransferase (EC 2.1.3.15). Genes: accA (CJ263_01285, A0A223V296), accD (CJ263_13725, A0A223VBI6)
  N(6)-carboxybiotinyl-L-lysyl-[protein] + acetyl-CoA = N(6)-biotinyl-L-lysyl-[protein] + malonyl-CoA [RHEA:54728]

Pathway: malonyl-CoA biosynthesis (lipid metabolism) in Maribacter cobaltidurans.
